Exchange and demand reactions in Ehrlichia japonica
Subsystem of KBase model GCF_000632845.1, a genome-scale metabolic model of Ehrlichia japonica. It holds 22 reactions.

Boundary reactions, extracellular space, leaves the system: CO2; L-Glutamate; L-Proline.

Boundary reactions, extracellular space, both ways: Co2+; Mg; Cl-; Zn2+; Mn2+; fe3; D-Glucose; NH3; Na+; Phosphate; Ca2+; K+; O2; H+; H2O; Cu2+; Sulfate.

Boundary reactions, cytosol, leaves the system: S-Adenosyl-4-methylthio-2-oxobutanoate; Biomass.